Non-phosphorylated Entner-Doudoroff pathway in Citrifermentans bremense R4

Genome GCF_014218275.1 (Thermodesulfobacteriota); 7 of 11 orthologous groups present.

- Gdh, Glucose 1-dehydrogenase (COG1063; EC 1.1.1.47): GEOBRER4_RS00245 (WP_085814431.1, 347 aa), GEOBRER4_RS00645 (WP_185243803.1, 401 aa), GEOBRER4_RS12540 (WP_185242583.1, 323 aa)
  (1) D-glucose + NADP(+) = D-glucono-1,5-lactone + NADPH + H(+). (2) D-glucose + NAD(+) = D-glucono-1,5-lactone + NADH + H(+)
- Gnl, Gluconolactonase (COG3386; EC 3.1.1.17): GEOBRER4_RS14805 (WP_226377797.1, 349 aa)
  D-glucono-1,5-lactone + H2O = D-gluconate + H(+)
- Gad, Gluconate dehydratase (COG4948; EC 4.2.1.39): GEOBRER4_RS11465 (WP_185242404.1, 368 aa)
  D-gluconate = 2-dehydro-3-deoxy-D-gluconate + H2O
- CutA, Glyceraldehyde dehydrogenase large chain (COG1529; EC 1.2.99.8): GEOBRER4_RS15205 (WP_185243023.1, 793 aa)
  D-glyceraldehyde + A + H2O = (R)-glycerate + AH2 + H(+)
- CutB, Glyceraldehyde dehydrogenase medium chain (COG1319; EC 1.2.99.8): GEOBRER4_RS15215 (WP_085811821.1, 288 aa)
  D-glyceraldehyde + A + H2O = (R)-glycerate + AH2 + H(+)
- CutC, Glyceraldehyde dehydrogenase small chain (COG2080; EC 1.2.99.8): GEOBRER4_RS15210 (WP_185243024.1, 171 aa)
  D-glyceraldehyde + A + H2O = (R)-glycerate + AH2 + H(+)
- GckA, Glycerate 2-kinase (COG2379; EC 2.7.1.165): GEOBRER4_RS17695 (WP_185243366.1, 422 aa)
  (R)-glycerate + ATP = (2R)-2-phosphoglycerate + ADP + H(+)
Not found in this genome: Gld (COG2303), GntK (COG3265), GntF (COG1070), GarK (COG1929)
